Organism: Gouania willdenowi. Proteins placed by automatic annotation (unreviewed entries).

Member: alkylglycerone-phosphate synthase (EC 2.5.1.26). Genes: agps (A0A8C5HAP3)
  a long chain fatty alcohol + a 1-acylglycerone 3-phosphate = a 1-O-alkylglycerone 3-phosphate + a long-chain fatty acid + H(+) [RHEA:36171]
Member: alkylglycerone-phosphate synthase (EC 2.5.1.26). Genes: agps (A0A8C5NB69)
  a long chain fatty alcohol + a 1-acylglycerone 3-phosphate = a 1-O-alkylglycerone 3-phosphate + a long-chain fatty acid + H(+) [RHEA:36171]
  1-hexadecanoylglycerone 3-phosphate + hexadecan-1-ol = 1-O-hexadecylglycerone 3-phosphate + hexadecanoate + H(+) [RHEA:40659]
  1-hexadecanoylglycerone 3-phosphate + a long-chain fatty acid = a 1-acylglycerone 3-phosphate + hexadecanoate [RHEA:40727]
Member: alkylglycerone-phosphate synthase (EC 2.5.1.26). Genes: agps (A0A8C5HA91)
  a long chain fatty alcohol + a 1-acylglycerone 3-phosphate = a 1-O-alkylglycerone 3-phosphate + a long-chain fatty acid + H(+) [RHEA:36171]
  1-hexadecanoylglycerone 3-phosphate + a long-chain fatty acid = a 1-acylglycerone 3-phosphate + hexadecanoate [RHEA:40727]
  1-hexadecanoylglycerone 3-phosphate + hexadecan-1-ol = 1-O-hexadecylglycerone 3-phosphate + hexadecanoate + H(+) [RHEA:40659]

Pathway: ether lipid biosynthesis (glycerolipid metabolism) in Gouania willdenowi.
